Protein biosynthesis > ribosome biogenesis > large ribosomal subunit (LSU) > LSU proteome > component RPL26
Solanum lycopersicum, MapMan bin assignment (PLAZA 5.0)

Identifier: 17.1.2.1.26
Parent bin: Protein biosynthesis > ribosome biogenesis > large ribosomal subunit (LSU) > LSU proteome

Genes assigned to this bin (3):
- LOC101246988 (large ribosomal subunit protein uL24z)
- LOC101261182 (large ribosomal subunit protein uL24z)
- LOC101267290 (large ribosomal subunit protein uL24z)
